Pseudomonas rhizophila S211

Carbohydrate-active enzymes of this genome, by CAZy family (locus or protein name [GenBank protein]).
Taxonomy ID: 2045200
Lineage: cellular organisms; Bacteria; Pseudomonadati; Pseudomonadota; Gammaproteobacteria; Pseudomonadales; Pseudomonadaceae; Pseudomonas
Glycoside Hydrolases (GH) in 28 proteins; GlycosylTransferases (GT) in 43 proteins; Polysaccharide Lyases (PL) in 5 proteins; Carbohydrate Esterases (CE) in 3 proteins; Carbohydrate-Binding Modules (CBM) in 8 proteins

GH3
  CRX69_11580 [AVU75809.1]
  CRX69_22135 [AVU77738.1]
GH13
  CRX69_18980 [AVU77176.1]
  CRX69_18120 [AVU77018.1]
  CRX69_18985 (TreS) [AVU77177.1]
GH15
  CRX69_14010 [AVU76263.1]
GH19
  CRX69_04075 [AVU78674.1]
GH23
  CRX69_09410 [AVU75410.1]
  CRX69_16610 [AVU76734.1]
  CRX69_13180 [AVU76108.1]
  CRX69_22205 [AVU77752.1]
GH23+CBM50+CBM50
  CRX69_16120 [AVU76646.1]
GH32
  CRX69_17320 [AVU76869.1]
GH37
  CRX69_21030 (TreA) [AVU78816.1]
GH68
  CRX69_07400 [AVU75035.1]
GH73
  CRX69_12450 [AVU75970.1]
GH77
  CRX69_18115 (MalQ) [AVU77017.1]
GH102
  CRX69_24530 [AVU78184.1]
GH103
  CRX69_07570 (MltB) [AVU75069.1]
  CRX69_07610 [AVU75077.1]
GH186
  CRX69_24680 [AVU78843.1]
  CRX69_03455 (MdoD) [AVU74292.1]
GHnc
  CRX69_10985 [AVU75698.1]
  CRX69_07575 [AVU75070.1]
GT2
  CRX69_01850 (PgaC) [AVU73989.1]
  CRX69_09215 [AVU75372.1]
  CRX69_14645 [AVU76371.1]
  CRX69_11970 [AVU75880.1]
  CRX69_12500 [AVU75980.1]
  CRX69_14640 [AVU76370.1]
  CRX69_01485 [AVU73923.1]
  CRX69_24675 [AVU78210.1]
  CRX69_22345 [AVU77778.1]
GT2+GT2+GTnc
  CRX69_12465 [AVU75973.1]
GT4
  CRX69_01660 [AVU73955.1]
  CRX69_13060 [AVU76086.1]
  CRX69_13055 [AVU76085.1]
  CRX69_01690 [AVU73961.1]
  CRX69_13045 (fragment) [AVU76083.1]
  CRX69_08575 [AVU75255.1]
  CRX69_14655 [AVU76373.1]
  CRX69_09820 [AVU75485.1]
  CRX69_01705 [AVU73963.1]
  CRX69_26170 [AVU78494.1]
  CRX69_26135 [AVU78487.1]
  CRX69_26175 [AVU78495.1]
  CRX69_26130 [AVU78486.1]
  CRX69_26165 [AVU78493.1]
GT5
  CRX69_18105 [AVU77015.1]
GT9
  CRX69_01650 (WaaF) [AVU73953.1]
  CRX69_01655 (WaaC) [AVU73954.1]
GT19
  CRX69_03790 [AVU74356.1]
GT28
  CRX69_09060 (MurG) [AVU75345.1]
GT30
  CRX69_01765 [AVU73974.1]
GT35
  CRX69_24800 [AVU78233.1]
GT51
  CRX69_01040 [AVU73839.1]
  CRX69_01325 [AVU73893.1]
  CRX69_22765 (MrcB) [AVU77853.1]
GT104
  CRX69_13275 [AVU76126.1]
GT119
  CRX69_09055 (FtsW) [AVU75344.1]
  CRX69_07565 [AVU75068.1]
GT121
  CRX69_01715 [AVU73965.1]
  CRX69_14650 [AVU76372.1]
GTnc
  CRX69_01695 [AVU73962.1]
  CRX69_17215 [AVU76850.1]
  CRX69_12520 (PseG) [AVU75984.1]
PL5
  CRX69_09185 [AVU75367.1]
PL7
  CRX69_15535 [AVU78757.1]
  CRX69_24450 [AVU78168.1]
  CRX69_24455 [AVU78169.1]
  CRX69_24460 [AVU78170.1]
CE4
  CRX69_06660 [AVU74898.1]
CE4+GH153
  CRX69_01845 (PgaB) [AVU73988.1]
CE11
  CRX69_09090 [AVU75351.1]
CBM48+GH13
  CRX69_18990 [AVU77178.1]
  CRX69_18110 (TreZ) [AVU77016.1]
  CRX69_18130 (GlgX) [AVU77020.1]
CBM50
  CRX69_03875 [AVU74373.1]
  CRX69_02155 [AVU74048.1]
  CRX69_25190 [AVU78305.1]
  CRX69_26675 [AVU78588.1]